Pyruvate fermentation in Dolosicoccus paucivorans

Class: Fermentation. Proteins placed by automatic annotation (unreviewed entries).

Sub-pathway: formate from pyruvate
Step 1 of 1: formate C-acetyltransferase (EC 2.3.1.54). Genes: pflB (CJ205_01015, A0A1G8J4K9)
  formate + acetyl-CoA = pyruvate + CoA [RHEA:11844]
